# Mismatch repair - Glycocaulis alkaliphilus
KEGG pathway gak03430
Organism: Glycocaulis alkaliphilus (Prokaryotes > Bacteria > Alphaproteobacteria > Glycocaulis)
Genes are placed on KEGG's reference pathway by orthology. The organism may not use every step.
Only part of this genome's gene assignments is listed here.
Class: Genetic Information Processing > Replication and repair

[Genes]
* X907_0676: DNA ligase [K01972; EC 6.5.1.2]
* X907_1778: DNA polymerase III subunit alpha [K02337; EC 2.7.7.7]
* X907_0615: DNA polymerase III subunit beta [K02338; EC 2.7.7.7]
* X907_0825: DNA polymerase III chi subunit HolC [K02339; EC 2.7.7.7]
* X907_0082: DNA polymerase III subunit delta [K02340; EC 2.7.7.7]
* X907_1524: DNA polymerase IIIsubunit delta' [K02341; EC 2.7.7.7]
* X907_0065: DNA polymerase III subunit epsilon [K02342; EC 2.7.7.7]
* X907_0721: DNA polymerase III subunits gamma and tau [K02343; EC 2.7.7.7]
* X907_1460: single-strand DNA-binding protein [K03111]
* X907_0110: DNA mismatch repair protein MutS [K03555]
* X907_0943: DNA mismatch repair protein MutL [K03572]
* X907_1265: exodeoxyribonuclease VII large subunit [K03601; EC 3.1.11.6]
* X907_1418: exodeoxyribonuclease VII small subunit [K03602; EC 3.1.11.6]
* X907_2503: DNA helicase II [K03657; EC 5.6.2.4]
* X907_1816: single-stranded-DNA-specific exonuclease [K07462; EC 3.1.-.-]
